One subsystem of 52773.3 (emmamglass/PATHGENN), a genome-scale metabolic model of Schaalia meyeri: 6 reactions and 7 genes.
The model file names no subsystems; reactions are grouped by the subsystem or pathway that their identifiers have in BiGG, VMH, KEGG or MetaCyc, so a group may be only a fragment of its pathway.
Identifiers like emt:CPZ25_004365 are KEGG genes, often of other species, which seem to stand in for this genome's matching genes.

- H4MPT + L-Serine <-> 5,10-Methylenetetrahydromethanopterin + H2O + Glycine in the cytosol. 5,10-methylenetetrahydromethanopterin:glycine hydroxymethyltransferase (EC 2.1.2.-, 2.1.2.1), encoded by emt:CPZ25_004365 or amy:ADJ76_01005.
- Formylmethanofuran + H2O <-> Methanofuran + Formate in the cytosol. rxn07849 (EC 1.2.99.5), encoded by mhz:Metho_1080.
- 7,8-didemethyl-8-hydroxy-5-deazariboflavin + lactyl-(2)-diphospho-(5')-guanosine -> 10-[(2S,3S,4R)-5-{[(1S)-1-carboxylatoethyl phosphonato]oxy}-2,3,4-trihydroxypentyl]-8-hydroxy- 2,4-dioxo-2H,3H,4H,10H-pyrimido[4,5-b]quinolin-3-ide + H+ + GMP in the cytosol. (2S)-Lactyl-2-Diphospho-5'-Guanosine:7,8-Didemethyl-8-Hydroxy-5-Deazariboflavin Lactylphosphotransferase (EC 2.7.8.28), encoded by gah:GAH_01892.
- CoM-S-S-CoB + Dihydromethanophenazine <-> HTP + Methanophenazine + CoM in the cytosol. Coenzyme B:coenzyme M:methanophenazine oxidoreductase (EC 1.8.98.1), encoded by cbae:COR50_13570.
- Glycerone-phosphate + Glyceraldehyde3-phosphate <-> D-fructose-1,6-bisphosphate in the cytosol. Fructose-Bisphosphate Aldolase, Putative (EC 4.1.2.13), encoded by amy:ADJ76_00050.
- ATP + D-fructose-6-phosphate <-> ADP + H+ + D-fructose-1,6-bisphosphate in the cytosol. Phosphofructokinase (EC 2.7.1.11), encoded by amy:ADJ76_00810.

Subsystem: Methane metabolism